GMP biosynthesis in Laticauda laticaudata

Class: Purine metabolism. Proteins placed by automatic annotation (unreviewed entries).

Sub-pathway: GMP from XMP (L-Gln route)
Step 1 of 1: GMP synthase (glutamine-hydrolyzing) (EC 6.3.5.2). Genes: GMPS (A0A8C5RL25)
  XMP + L-glutamine + ATP + H2O = GMP + L-glutamate + AMP + diphosphate + 2 H(+) [RHEA:11680]
